MapMan bin: Protein modification > phosphorylation > AGC protein kinase superfamily > protein kinase (PDK)
Species: Populus trichocarpa
Database: MapMan bin assignment (PLAZA 5.0)
Identifier: 18.4.6.2
Parent bin: Protein modification > phosphorylation > AGC protein kinase superfamily

Genes assigned to this bin (2):
- LOC7468462 (3-phosphoinositide-dependent protein kinase 2)
- LOC18101329 (3-phosphoinositide-dependent protein kinase 2)
